Fatty acid beta-oxidation in Microbulbifer donghaiensis

Class: Lipid metabolism. Proteins placed by automatic annotation (unreviewed entries).

Member: long-chain-acyl-CoA dehydrogenase (EC 1.3.8.8); medium-chain acyl-CoA dehydrogenase (EC 1.3.8.7). Genes: SAMN04487965_0322 (A0A1M4V4W1)
  a long-chain 2,3-saturated fatty acyl-CoA + oxidized [electron-transfer flavoprotein] + H(+) = a long-chain (2E)-enoyl-CoA + reduced [electron-transfer flavoprotein] [RHEA:17721]
  a medium-chain 2,3-saturated fatty acyl-CoA + oxidized [electron-transfer flavoprotein] + H(+) = a medium-chain (2E)-enoyl-CoA + reduced [electron-transfer flavoprotein] [RHEA:14477]
Member: 3-hydroxyacyl-CoA dehydrogenase (EC 1.1.1.35). Genes: SAMN04487965_3004 (A0A1M5FQL5), SAMN04487965_3139 (A0A1M5GB04), SAMN04487965_3211 (A0A1M5GPQ6)
  a (3S)-3-hydroxyacyl-CoA + NAD(+) = a 3-oxoacyl-CoA + NADH + H(+) [RHEA:22432]
